Pathway: Vitamin B6 metabolism - Streptomyces drozdowiczii
KEGG pathway sdrz00750
Organism: Streptomyces drozdowiczii (Prokaryotes > Bacteria > Actinomycetota > Streptomyces)
Derived from the reference map by orthology, which does not show that the pathway is active here.
Class: Metabolism > Metabolism of cofactors and vitamins

Reactions:
2-Oxo-3-hydroxy-4-phosphobutanoate <=> O-Phospho-4-hydroxy-L-threonine. O-Phospho-4-hydroxy-L-threonine + 2-Oxoglutarate <=> 2-Oxo-3-hydroxy-4-phosphobutanoate + L-Glutamate (R05085, EC 2.6.1.52). Catalysed by phosphoserine aminotransferase: serC (NEH16_13745).
Pyridoxine phosphate => Pyridoxal phosphate. Pyridoxine phosphate + Oxygen <=> Hydrogen peroxide + Pyridoxal phosphate (R00278, EC 1.4.3.5). Catalysed by pyridoxamine 5'-phosphate oxidase: pdxH (NEH16_13580).
D-Ribose 5-phosphate + D-Glyceraldehyde 3-phosphate + L-Glutamine => Pyridoxal phosphate. D-Ribose 5-phosphate + D-Glyceraldehyde 3-phosphate + L-Glutamine <=> Pyridoxal phosphate + L-Glutamate + 3 H2O + Orthophosphate (R10089, EC 4.3.3.6). Catalysed by pyridoxal 5'-phosphate synthase pdxS subunit: pdxS (NEH16_26520); pyridoxal 5'-phosphate synthase pdxT subunit: pdxT (NEH16_26525).
O-Phospho-4-hydroxy-L-threonine => 4-Hydroxy-L-threonine. O-Phospho-4-hydroxy-L-threonine + H2O <=> 4-Hydroxy-L-threonine + Orthophosphate (R05086, EC 4.2.3.1). Catalysed by threonine synthase: thrC (NEH16_09685), thrC (NEH16_14235).
Pyridoxine <=> Pyridoxal. Pyridoxine + NADP+ <=> Pyridoxal + NADPH + H+ (R01708, EC 1.1.1.65). Catalysed by pyridoxine 4-dehydrogenase: NEH16_13865, NEH16_28275.
Pyridoxine <=> Pyridoxal. Pyridoxine + Oxygen <=> Pyridoxal + Hydrogen peroxide (R01711, EC 1.4.3.5). Catalysed by pyridoxamine 5'-phosphate oxidase: pdxH.
Pyridoxamine phosphate => Pyridoxal phosphate. Pyridoxamine phosphate + H2O + Oxygen <=> Pyridoxal phosphate + Ammonia + Hydrogen peroxide (R00277, EC 1.4.3.5). Catalysed by pyridoxamine 5'-phosphate oxidase: pdxH.
Pyridoxamine <=> Pyridoxal. Pyridoxamine + H2O + Oxygen <=> Pyridoxal + Ammonia + Hydrogen peroxide (R01710, EC 1.4.3.5). Catalysed by pyridoxamine 5'-phosphate oxidase: pdxH.

Modules complete in this genome:
Pyridoxal phosphate biosynthesis, R5P + glyceraldehyde-3P + glutamine => pyridoxal-P (M00916)
